# Carbon fixation pathways in prokaryotes - Flavobacterium oryzagri
KEGG pathway flk00720
Organism: Flavobacterium oryzagri (Prokaryotes > Bacteria > Bacteroidota > Flavobacterium)
Genes are placed on KEGG's reference pathway by orthology. The organism may not use every step.
Only part of this genome's gene assignments is listed here.
Class: Metabolism > Energy metabolism

Carbon fixation is an important pathway for autotrophs living in various environments. Plants and cyanobacteria fix CO2 as organic compounds using solar energy mainly by the reductive pentose phosphate cycle (also called Calvin cycle, Calvin-Benson cycle, or Calvin-Benson-Bassham cycle). There are, at least, five additional carbon fixation pathways known to exist in autotrophic bacteria and archaea, which differ in reducing compounds, energy source, and oxygen sensitivity of enzymes. (i) The reductive citric acid cycle (Arnon-Buchanan cycle) is found in microaerophiles and anaerobes, such as green sulfur bacteria. In one complete turn of this cycle, four molecules of CO2 are fixed by the enzymes that are sensitive to oxygen, resulting in the production of one molecule of oxaloacetate, which is itself an intermediate of the cycle. (ii) The reductive acetyl-CoA pathway (Wood-Ljungdahl pathway) is found in strictly anaerobic bacteria and archaea (Proteobacteria, Planctomycetes, Spirochaetes, and Euryarchaeota), some of which are methane-forming. A bifunctional enzyme, carbon monoxide dehydrogenase/acetyl-CoA synthase, catalyzes the reactions from CO2 to CO and from CO2 to a methyl group, and then to generate acetyl-CoA. (iii) The 3-hydroxypropionate bicycle is found in some green non-sulphur bacteria of the family Chloroflexaceae. In one complete turn of this bicycle, three molecules of bicarbonate are converted into one molecule of pyruvate. In addition, this bicycle provides the secondary benefit of useful intermediates for biosynthesis: acetyl-CoA, glyoxylate, and succinyl-CoA. (iv) The hydroxypropionate-hydroxybutyrate cycle is found in aerobic Crenarchaeota, Acidianus, Metallosphaera, and Sulfolobales. Some of the intermediates and the carboxylation reactions are the same as in the 3-hydroxypropionate bicycle. One complete turn of this cycle generates two molecules of acetyl-CoA, one of which is reutilized in the the cycle and the other is removed for cell material biosynthesis. (v) The dicarboxylate-hydroxybutyrate cycle was named after its intermediates: succinate (a kind of dicarboxylate) and hydroxybutyrate. This cycle has been found only in Ignicoccus hospitals, a strictly anaerobic hyperthermophilic archaea. Recent genome study suggests that this cycle may exist in Desulfurococcales (to which Ignicoccus belongs) and Thermoproteales (a taxon close to the origin of archaea). The first half of the cycle, from acetyl-CoA to succinate-CoA, corresponds to the reductive citric acid cycle and the latter half of the cycle, from succinate-CoA to two molecules of acetyl-CoA, corresponds to the hydroxypropionate-hydroxybutyrate cycle.

Reactions:
- Acetyl-CoA => Malonyl-CoA. ATP + Acetyl-CoA + HCO3- <=> ADP + Orthophosphate + Malonyl-CoA (R00742, EC 6.4.1.2). Catalysed by acetyl-CoA carboxylase, biotin carboxylase subunit: accC (SCB73_05305); acetyl-CoA carboxylase carboxyl transferase subunit beta: accD (SCB73_09145).
- (R)-Methylmalonyl-CoA <=> Succinyl-CoA (R00833, EC 5.4.99.2). Catalysed by methylmalonyl-CoA mutase: scpA (SCB73_02015).
- Fumarate <=> (S)-Malate. (S)-Malate <=> Fumarate + H2O (R01082, EC 4.2.1.2). Catalysed by fumarate hydratase, class II: fumC (SCB73_00430).
- Succinate => Succinyl-CoA. ATP + Succinate + CoA <=> ADP + Orthophosphate + Succinyl-CoA (R00405, EC 6.2.1.5). Catalysed by succinyl-CoA synthetase alpha subunit: sucD (SCB73_17010); succinyl-CoA synthetase beta subunit: sucC (SCB73_12385).
- Acetate => Acetyl-CoA. ATP + Acetate + CoA <=> AMP + Diphosphate + Acetyl-CoA (R00235, EC 6.2.1.1). Catalysed by acetyl-CoA synthetase: acs (SCB73_17220).
